Organism: Rattus norvegicus (translated from human by orthology)
Evidence: text mining, prediction, high-throughput screens or automatic expansion of pathway diagrams; not curated as such by hand

Text-mined or predicted regulation:
A6HC66 regulates transcription of [this gene product] [ARACNe-GTEx, HTRIdb, PAZAR, DoRothEA confidence D; PMID 19828020]
A6HQV2 represses transcription of [this gene product] [TFactS, DoRothEA confidence D; PMID 18924150]
Atf4 (Cyclic AMP-dependent transcription factor ATF-4) induces transcription of [this gene product] [ExTRI; PMID 21853144]
Atf6 (Cyclic AMP-dependent transcription factor ATF-6 alpha) induces transcription of [this gene product] [ExTRI; PMID 21853144]
Transcription factors without a cited paper, each regulates transcription of [this gene product]: A0A8I5ZMQ8, E2f4, Esr1, Fos, Foxa1, Gata3, Hnf4a, Mitf, Tfap2c, Zfp263 [PAZAR, DoRothEA confidence D]; E2f6, Max, Myc, Nrf1, Usf2 [ENCODE-proximal]; Ets1 [HOCOMOCO, PAZAR, DoRothEA confidence C]; Kmt2a, Snapc4, Zfx [ReMap, DoRothEA confidence D]

Target: Dnajb9
Identifier: P97554
Protein name: DnaJ homolog subfamily B member 9